A KEGG organism pathway
Organism: Phalaenopsis equestris (Eukaryotes > Plants > Monocots > Orchid family)
The steps and any description are KEGG's general ones. This genome's genes are matched to them by orthology.

[Reaction sequence 1]
Step 1: 1-Phosphatidyl-D-myo-inositol => (GlcNAc)1 (Ino-P)1. UDP-N-acetyl-D-glucosamine + 1-Phosphatidyl-D-myo-inositol <=> UDP + G00143 (R05916, EC 2.4.1.198). Catalysed by phosphatidylinositol N-acetylglucosaminyltransferase subunit A: 110031626; phosphatidylinositol N-acetylglucosaminyltransferase subunit H: 110032608; phosphatidylinositol N-acetylglucosaminyltransferase subunit C: 110021920; phosphatidylinositol N-acetylglucosaminyltransferase subunit P: 110022997; dolichol phosphate-mannose biosynthesis regulatory protein: 110035699.
Step 2: (GlcNAc)1 (Ino-P)1 => (GlcN)1 (Ino-P)1. G00143 + H2O <=> G00144 + Acetate (R05917, EC 3.5.1.89). Catalysed by N-acetylglucosaminylphosphatidylinositol deacetylase: 110018890.
Step 3: (GlcN)1 (Ino-P)1 => (GlcN)1 (Ino(acyl)-P)1. G00144 + Palmitoyl-CoA <=> G00145 + CoA (R05918, EC 2.3.-.-). Catalysed by glucosaminylphosphatidylinositol acyltransferase: 110021165.
Step 4: (GlcN)1 (Ino(acyl)-P)1 => (GlcN)1 (Ino(acyl)-P)1 (Man)1. Dolichyl phosphate D-mannose + G00145 <=> Dolichyl phosphate + G00146 (R05919, EC 2.4.1.-). Catalysed by GPI mannosyltransferase 1 subunit M: 110038415; GPI mannosyltransferase 1 subunit X: 110022753.
Step 5: (GlcN)1 (Ino(acyl)-P)1 (Man)1 <=> (GlcN)1 (Ino(acyl)-P)1 (Man)2. G00146 + Dolichyl phosphate D-mannose <=> G13128 + Dolichyl phosphate (R12350, EC 2.4.1.-). Catalysed by GPI mannosyltransferase 2: 110021871, 110036422.
Step 6: (GlcN)1 (Ino(acyl)-P)1 (Man)2 <=> (GlcN)1 (Ino(acyl)-P)1 (Man)2 (EtN)1 (P)1. G13128 + Phosphatidylethanolamine <=> G00148 + 1,2-Diacyl-sn-glycerol (R12351, EC 2.7.-.-). Catalysed by GPI ethanolamine phosphate transferase 1: 110029559.
Step 7: (GlcN)1 (Ino(acyl)-P)1 (Man)2 (EtN)1 (P)1 => (GlcN)1 (Ino(acyl)-P)1 (Man)3 (EtN)1 (P)1. Dolichyl phosphate D-mannose + G00148 <=> Dolichyl phosphate + G00149 (R05922, EC 2.4.1.-). Catalysed by GPI mannosyltransferase 3: 110033973.
Step 8: (GlcN)1 (Ino(acyl)-P)1 (Man)3 (EtN)1 (P)1 => (GlcN)1 (Ino(acyl)-P)1 (Man)3 (EtN)2 (P)2. Phosphatidylethanolamine + G00149 <=> 1,2-Diacyl-sn-glycerol + G13044 (R08107, EC 2.7.-.-). Catalysed by GPI ethanolamine phosphate transferase 2/3 subunit F: 110023164; GPI ethanolamine phosphate transferase 3 subunit O: 110021136.
Step 9: (GlcN)1 (Ino(acyl)-P)1 (Man)3 (EtN)2 (P)2 => (GlcN)1 (Ino(acyl)-P)1 (Man)3 (EtN)3 (P)3. Phosphatidylethanolamine + G13044 <=> 1,2-Diacyl-sn-glycerol + G13152 (R12702, EC 2.7.-.-). Catalysed by GPI ethanolamine phosphate transferase 2/3 subunit F: 110023164; ethanolamine phosphate transferase 2 subunit G: 110024982.

[Reaction sequence 2 (genes listed for only part of it)]
Step 1: C22970 => C22971. C22970 + H2O <=> C22971 + Hexadecanoic acid (R13398, EC 3.-.-.-). Catalysed by GPI inositol-deacylase: 110022858.
Step 2: C22971 => C22963. C22971 + H2O <=> C22963 + Ethanolamine phosphate (R13399, EC 3.1.-.-). Catalysed by ethanolamine phosphate phosphodiesterase: 110020472.
Step 3: C22963 => C22964. C22963 + H2O <=> C22964 + Unsaturated fatty acid (R13394, EC 3.1.1.-). Catalysed by post-GPI attachment to proteins factor 3: 110020740.
Step 4: C22964 => C22965. Reaction R13396. No gene is listed for this step.

[Further reactions]
- (GlcN)1 (Ino(acyl)-P)1 (Man)4 (EtN)1 (P)1 + Phosphatidylethanolamine => (GlcN)1 (Ino(acyl)-P)1 (Man)4 (EtN)2 (P)2. Phosphatidylethanolamine + G00140 <=> 1,2-Diacyl-sn-glycerol + G00141 (R05923, EC 2.7.-.-). Catalysed by GPI ethanolamine phosphate transferase 2/3 subunit F: 110023164; GPI ethanolamine phosphate transferase 3 subunit O: 110021136.
- (GlcN)1 (Ino(acyl)-P)1 (Man)4 (EtN)2 (P)2 + Phosphatidylethanolamine => (GlcN)1 (Ino(acyl)-P)1 (Man)4 (EtN)3 (P)3. Phosphatidylethanolamine + G00141 <=> 1,2-Diacyl-sn-glycerol + G00151 (R05924, EC 2.7.-.-). Catalysed by GPI ethanolamine phosphate transferase 2/3 subunit F: 110023164; ethanolamine phosphate transferase 2 subunit G: 110024982.
- C22972 => Hexadecanoic acid + C22966. C22972 + H2O <=> C22966 + Hexadecanoic acid (R12687, EC 3.-.-.-). Catalysed by GPI inositol-deacylase: 110022858.
- C22966 => C22967. C22966 + H2O <=> C22967 + Unsaturated fatty acid (R13395, EC 3.1.1.-). Catalysed by post-GPI attachment to proteins factor 3: 110020740.
- Cerotoyl-CoA + C22967 => C22968. C22967 + Cerotoyl-CoA <=> C22968 + CoA (R13397). Catalysed by membrane-bound O-acyltransferase GUP1_2: 110025580, 110037364.

[Other genes on the map]
- 110018336: glycosylphosphatidylinositol anchor attachment 1 protein isoform X1 [K05289]
- 110027511: putative GPI-anchor transamidase [K05290]
- 110027358: uncharacterized protein LOC110027358 [K05291]
- 110035104: GPI transamidase component PIG-S-like [K05291]
- 110021033: GPI transamidase component PIG-T isoform X1 [K05292]
- 110019397: phosphatidylinositol glycan anchor biosynthesis class U protein-like [K05293]

Name of this pathway: Glycosylphosphatidylinositol (GPI)-anchor biosynthesis - Phalaenopsis equestris
KEGG pathway peq00563
Class: Metabolism > Glycan biosynthesis and metabolism
